Path2Models BMID000000140519: Cyanoamino acid metabolism
Organism: Carnobacterium sp. (strain 17-4)
8 reactions and 13 genes.
The model assigns no subsystems; reactions are grouped by the KEGG pathway of their KEGG reaction, so a group may be only a fragment of its pathway. Arrows are two-way because the pipeline did not curate directions.

- (6R)-5,10-methylenetetrahydrofolate + H2O + glycine <=> L-serine + (6S)-5,6,7,8-tetrahydrofolate in the intracellular. 5,10-Methylenetetrahydrofolate:glycine hydroxymethyltransferase (EC 2.1.2.1), encoded by CAR_c17040 or CAR_c17620 or MetaCyc_GHHT_1704_MONOMER.
- H2O + linamarin <=> beta-D-glucose + 2-hydroxy-2-methylpropanenitrile in the intracellular. RXN-5341.c (EC 3.2.1.21), encoded by CAR_c14580 or CAR_c17280 or CAR_c19420 or CAR_c22600 or MetaCyc_GHHT_130_MONOMER or MetaCyc_GHHT_209_MONOMER or MetaCyc_GHHT_1458_MONOMER or MetaCyc_GHHT_1728_MONOMER.
- beta-D-glucose + (2R)-2-hydroxy-2-methylbutanenitrile <=> lotaustralin + H2O in the intracellular. RXN-9674.c (EC 3.2.1.21), encoded by CAR_c14580 or CAR_c17280 or CAR_c19420 or CAR_c22600 or MetaCyc_GHHT_130_MONOMER or MetaCyc_GHHT_209_MONOMER or MetaCyc_GHHT_1458_MONOMER or MetaCyc_GHHT_1728_MONOMER.
- H2O + dhurrin <=> beta-D-glucose + (S)-4-hydroxymandelonitrile in the intracellular. RXN-9588.c (EC 3.2.1.-, 3.2.1.21), encoded by CAR_c14580 or CAR_c17280 or CAR_c19420 or CAR_c22600.
- H2O + (R)-amygdalin <=> (R)-prunasin + D-glucopyranose in the intracellular. amygdalin beta-glucosidase (EC 3.2.1.117, 3.2.1.21), encoded by CAR_c14580 or CAR_c17280 or CAR_c19420 or CAR_c22600.
- H2O + (R)-prunasin <=> mandelonitrile + D-glucopyranose in the intracellular. (R)-Prunasin beta-D-glucohydrolase (EC 3.2.1.118, 3.2.1.21), encoded by CAR_c14580 or CAR_c17280 or CAR_c19420 or CAR_c22600.
- NH4(+) + L-aspartate(1-) <=> L-asparagine zwitterion + H2O in the intracellular. L-Asparagine amidohydrolase (EC 3.5.1.1, 3.5.1.38, 3.5.5.4), encoded by CAR_c18960 or MetaCyc_GHHT_1896_MONOMER.
- H(+) + diphosphate(3-) + AMP + L-asparagine zwitterion <=> NH4(+) + ATP + L-aspartate(1-) in the intracellular. L-aspartate:ammonia ligase (AMP-forming) (EC 6.3.1.1, 6.3.5.4), encoded by CAR_c18960.